# Glycerolipid metabolism - Comamonas sp. B21-038
KEGG pathway comb00561
Organism: Comamonas sp. B21-038 (Prokaryotes > Bacteria > Betaproteobacteria > Comamonas)
The steps and any description are KEGG's general ones. This genome's genes are matched to them by orthology.
Only part of this genome's gene assignments is listed here.
Class: Metabolism > Lipid metabolism

## Reactions
  Glycerol => sn-Glycerol 3-phosphate. ATP + Glycerol <=> ADP + sn-Glycerol 3-phosphate (R00847, EC 2.7.1.30). Catalysed by glycerol kinase: glpK (MJ205_22910).
  Acyl phosphate + sn-Glycerol 3-phosphate => 1-Acyl-sn-glycerol 3-phosphate. Acyl phosphate + sn-Glycerol 3-phosphate <=> 1-Acyl-sn-glycerol 3-phosphate + Orthophosphate (R12241, EC 2.3.1.275). Catalysed by acyl phosphate:glycerol-3-phosphate acyltransferase: plsY (MJ205_09920).
  D-Glycerate => 2-Phospho-D-glycerate. D-Glycerate + ATP <=> 2-Phospho-D-glycerate + ADP (R08572, EC 2.7.1.165). Catalysed by glycerate 2-kinase: MJ205_16235.
  Acyl-[acyl-carrier protein] => Acyl phosphate. Acyl-[acyl-carrier protein] + Orthophosphate <=> Acyl phosphate + Acyl-carrier protein (R12240, EC 2.3.1.274). Catalysed by phosphate acyltransferase: plsX (MJ205_02055).
